Lyases: other lyases (EC 4.99) in the metabolic network seed_Seed227377_1 of Coxiella burnetii (strain RSA 493 / Nine Mile phase I)

- protoheme ferro-lyase (protoporphyrin-forming) (rxn00224): Protoporphyrin + Fe(2+) <=> heme b + 2 H(+) [cytoplasm]. Genes: peg.41. EC 4.99.1.1
